Urea degradation in Metallosphaera cuprina Ar-4

Class: Nitrogen metabolism. Proteins placed by automatic annotation (unreviewed entries).

Sub-pathway: CO(2) and NH(3) from urea (urease route)
Step 1 of 1: urease (EC 3.5.1.5). Genes: ureC (Mcup_0917, F4G2H4), ureAB (Mcup_0918, F4G2H5)
  urea + 2 H2O + H(+) = hydrogencarbonate + 2 NH4(+) [RHEA:20557]
